Reactions with no subsystem in Pontibacter indicus LP100
Subsystem of EMBL GEMs Pontibacter indicus LP100, a genome-scale metabolic model of Pontibacter indicus LP100. It holds 14 reactions and 9 genes.

1. Cysteine transaminase irreversible (CYSTAi), EC 2.6.1.3
   L-Glutamate + Mercaptopyruvate -> 2-Oxoglutarate + L-Cysteine  (cytosol)

2. SCYSSL (SCYSSL_1)
   2 Reduced glutathione + S-Sulfo-L-cysteine <-> L-Cysteine + Oxidized glutathione + H+ + Sulfite  (cytosol)

3. Biomass reaction (Growth)
   0.000215957 10-Formyltetrahydrofolate + 0.497466 L-Alanine + 0.000215957 S-Adenosyl-L-methionine + 0.286451 L-Arginine + 0.233442 L-Asparagine + 0.233442 L-Aspartate + 52.4155 ATP + 0.00504062 Calcium + 0.00504062 Chloride + 0.000557809 CoA + 9.68419e-05 Co2+ + 0.129292 CTP + 0.000686609 Cu2+ + 0.0886878 L-Cysteine + 0.0253397 DATP + 0.0261638 DCTP + 0.0261638 DGTP + 0.0253397 DTTP + 0.000215957 FAD + 0.00650293 Fe2+ + 0.00756142 Fe3+ + 0.254849 L-Glutamine + 0.254849 L-Glutamate + 0.59329 Glycine + 0.208303 GTP + 47.0666 H2O + 0.0917461 L-Histidine + 0.281354 L-Isoleucine + 0.189029 Potassium + 0.436303 L-Leucine + 0.332324 L-Lysine + 0.148832 L-Methionine + 0.00840103 Magnesium + 0.000215957 5,10-Methylenetetrahydrofolate + 0.000669178 Mn2+ + 9.68419e-05 Menaquinol 8 + 0.00177318 NAD+ + 0.000432883 NADP+ + 0.179414 L-Phenylalanine + 0.214074 L-Proline + 0.000215957 Pyridoxal 5'-phosphate + 0.000215957 Riboflavin + 0.208977 L-Serine + 0.004201 Sulfate + 0.000215957 5,6,7,8-Tetrahydrofolate + 0.000215957 Thiamine diphosphate + 0.245675 L-Threonine + 0.0550478 L-Tryptophan + 0.133541 L-Tyrosine + 0.0968419 Undecaprenyl-diphospho-N-acetylmuramoyl-(N-acetylglucosamine)-L-ala-D-glu-meso-2,6-diaminopimeloyl-D-ala-D-ala + 0.139553 UTP + 0.409798 L-Valine + 0.000330231 Zinc -> 52.2462 ADP + 52.2462 H+ + 52.242 Phosphate + 0.749462 Diphosphate  (cytosol)

4. Cystathionine b synthase (CYSTS_2)
   L-Homocysteine + L-Serine -> H2O + L Cystathionine  (cytosol)

5. Cystathionine g lyase (CYSTGL_1)
   H2O + L Cystathionine -> 2-Oxobutanoate + L-Cysteine + Ammonium  (cytosol)
   Genes: WP_076669461.1

6. 3 hydroxyacyl CoA dehydratase  3 hydroxydodecanoyl CoA (ECOAH5_2)
   (S)-3-Hydroxydodecanoyl-CoA <-> H2O + Trans Dodec 2 enoyl CoA  (cytosol)

7. Glutathione peroxidase (GTHPe_1)
   Oxidized glutathione + 2 H2O <-> 2 Reduced glutathione + Hydrogen peroxide  (extracellular space)
   Genes: WP_076668850.1

8. 3 hydroxyacyl CoA dehydrogenase  acetoacetyl CoA (HACD1_2)
   Acetoacetyl-CoA + H+ + NADH <-> NAD+ + S 3 Hydroxybutyryl CoA  (cytosol)
   Genes: WP_076666372.1 or WP_076672297.1

9. 3 hydroxyacyl CoA dehydratase  3 hydroxybutanoyl CoA (ECOAH1_2)
   S 3 Hydroxybutyryl CoA <-> Crotonoyl-CoA + H2O  (cytosol)

10. IMP cyclohydrolase (ICH), EC 3.5.4.10
   5-Formamido-1-(5-phospho-D-ribosyl)imidazole-4-carboxamide -> H2O + IMP  (cytosol)
   Genes: WP_076669047.1

11. Nicotinate phosphoribosyltransferase (NCTPPRT)
   Nicotinate D-ribonucleotide + Diphosphate <-> H+ + Nicotinate + 5-Phospho-alpha-D-ribose 1-diphosphate  (cytosol)
   Genes: WP_076670718.1

12. Phosphoglycerate kinase (PGK_1)
   3-Phospho-D-glyceroyl phosphate + ADP <-> 3-Phospho-D-glycerate + ATP  (cytosol)
   Genes: WP_076667793.1

13. Phosphoglycerate mutase (PGM_1), EC 5.4.2.12
   3-Phospho-D-glycerate <-> D-Glycerate 2-phosphate  (cytosol)
   Genes: WP_076668269.1

14. Xylose isomerase (XYLI2i), EC 5.3.1.5
   D-Fructose -> D-Glucose  (cytosol)
   Genes: WP_076671639.1